Mycolic acid biosynthesis in Buchananella hordeovulneris

Class: Lipid metabolism. Proteins placed by automatic annotation (unreviewed entries).

Member: enoyl-[acyl-carrier-protein] reductase (NADH) (EC 1.3.1.9). Genes: BSZ40_01960 (A0A1Q5PXW0)
  a 2,3-saturated acyl-[ACP] + NAD(+) = a (2E)-enoyl-[ACP] + NADH + H(+) [RHEA:10240]
